Organism: Pseudonocardia cypriaca. Proteins placed by automatic annotation (unreviewed entries).

Member: phosphoenolpyruvate guanylyltransferase (EC 2.7.7.105). Genes: fbiD (FB388_0415, A0A543GAP9)
  phosphoenolpyruvate + GTP + H(+) = enolpyruvoyl-2-diphospho-5'-guanosine + diphosphate [RHEA:30519]

Pathway: coenzyme F420 biosynthesis (cofactor biosynthesis) in Pseudonocardia cypriaca.
